Pathway: Polyketide sugar unit biosynthesis - Pseudomonas corrugata
KEGG pathway pcg00523
Organism: Pseudomonas corrugata (Prokaryotes > Bacteria > other Gammaproteobacteria > Pseudomonas)
The steps and any description are KEGG's general ones. This genome's genes are matched to them by orthology.
Class: Metabolism > Metabolism of terpenoids and polyketides

dTDP-L-Rha biosynthesis, Glc-1P => dTDP-L-Rha (module M00793, complete in this genome):
1) D-Glucose 1-phosphate => dTDP-glucose. dTTP + D-Glucose 1-phosphate <=> Diphosphate + dTDP-glucose (R02328, EC 2.7.7.24). Catalysed by glucose-1-phosphate thymidylyltransferase: AXG94_16685.
2) dTDP-glucose => dTDP-4-oxo-6-deoxy-D-glucose. dTDP-glucose <=> dTDP-4-oxo-6-deoxy-D-glucose + H2O (R06513, EC 4.2.1.46). Catalysed by dTDP-glucose 4,6-dehydratase: AXG94_16690.
3) dTDP-4-oxo-6-deoxy-D-glucose <=> dTDP-4-dehydro-beta-L-rhamnose (R06514, EC 5.1.3.13). Catalysed by dTDP-4-dehydrorhamnose 3,5-epimerase: AXG94_23265, AXG94_16680.
4) dTDP-4-dehydro-beta-L-rhamnose => dTDP-L-rhamnose. dTDP-L-rhamnose + NADP+ <=> dTDP-4-dehydro-beta-L-rhamnose + NADPH + H+ (R02777, EC 1.1.1.133). Catalysed by dTDP-4-dehydrorhamnose reductase: AXG94_12190, AXG94_16675.

Compounds on the reference map, across all species:
D-Glucose 1-phosphate; dTDP-4-dehydro-beta-L-rhamnose; dTDP-glucose; dTDP-6-deoxy-beta-L-talose; dTDP-L-rhamnose; dTDP-4-amino-4,6-dideoxy-D-glucose; dTDP-D-glucuronate; dTDP-3,4-dioxo-2,6-dideoxy-D-glucose; dTDP-D-fucose; dTDP-4-dimethylamino-4,6-dideoxy-5-C-methyl-D-allose; dTDP-4-oxo-5-C-methyl-L-rhamnose; dTDP-4-amino-4,6-dideoxy-5-C-methyl-D-allose; dTDP-4-oxo-6-deoxy-D-glucose; dTDP-3-oxo-6-deoxy-D-glucose; dTDP-3-oxo-4,6-dideoxy-D-glucose; dTDP-3-amino-3,4,6-trideoxy-D-glucose; dTDP-D-desosamine; dTDP-6-deoxy-D-allose; dTDP-3-methyl-4-oxo-2,6-dideoxy-L-allose; dTDP-L-mycarose; Maltol; dTDP-L-megosamine; dTDP-L-olivose; dTDP-L-oleandrose; dTDP-4-oxo-2,6-dideoxy-D-glucose; dTDP-3-amino-3,6-dideoxy-D-glucose; dTDP-4-oxo-6-deoxy-D-allose; dTDP-4-oxo-2,6-dideoxy-L-mannose; dTDP-4-oxo-2,6-dideoxy-D-allose; dTDP-D-mycaminose; dTDP-3-amino-2,3,6-trideoxy-4-keto-D-glucose; dTDP-5-dimethyl-L-lyxose; dTDP-3-oxo-2,6-dideoxy-D-glucose; dTDP-2,6-dideoxy-D-kanosamine; dTDP-D-angolosamine; dTDP-4-oxo-2,3,6-trideoxy-D-glucose; dTDP-4-amino-2,3,4,6-tetradeoxy-D-glucose; dTDP-D-forosamine; dTDP-3-methyl-4-oxo-2,6-dideoxy-D-glucose; dTDP-3-amino-3,6-dideoxy-alpha-D-galactopyranose; dTDP-3-dimethylamino-3,6-dideoxy-alpha-D-galactopyranose; dTDP-3-dehydro-6-deoxy-alpha-D-galactopyranose; dTDP-3-acetamido-3,6-dideoxy-alpha-D-galactopyranose; dTDP-alpha-D-fucofuranose; dTDP-3-O-methyl-4-oxo-2,6-dideoxy-L-mannose; dTDP-3-N,N-dimethylamino-2,3,6-trideoxy-4-keto-D-glucose; dTDP-3-N,N-dimethylamino-4-oxo-2,3,6-trideoxy-L-allose; dTDP-4-hydroxyamino-4,6-dideoxy-alpha-D-glucose; dTDP-4-deoxy-4-thio-alpha-D-digitoxose; dTDP-3-O-methyl-beta-L-rhamnose; dTDP-4-oxo-alpha-D-xylose; dTDP-4-oxo-2-deoxy-alpha-D-pentos-2-ene; dTDP-4-oxo-2-deoxy-beta-L-xylose; dTDP-4-amino-2,4-dideoxy-beta-L-xylose; dTDP-4-methylamino-2,4-dideoxy-beta-L-xylose; dTDP-4-ethylamino-3-O-methyl-2,4-dideoxy-L-threo-pentopyranose; dTDP-3-methyl-4-oxo-alpha-D-ribopyranose; dTDP-madurosamine

Modules complete in this genome:
- dTDP-L-Rha biosynthesis, Glc-1P => dTDP-L-Rha (M00793)

Related pathways:
- Novobiocin biosynthesis; Amino sugar and nucleotide sugar metabolism; Streptomycin biosynthesis
